Pyrimidine salvage in Oceanispirochaeta crateris K2

Genome GCF_008329965.1 (Spirochaetota); 9 of 11 orthologous groups present.

- Cdd, Cytidine deaminase (COG0295; EC 3.5.4.5): EXM22_RS04230 (WP_149485313.1, 144 aa), EXM22_RS07910 (WP_149485997.1, 133 aa)
- SsnA, Cytosine deaminase (COG0402; EC 3.5.4.1): EXM22_RS00070 (WP_149484544.1, 456 aa), EXM22_RS00140 (WP_149484557.1, 464 aa), EXM22_RS08300 (WP_149486064.1, 444 aa)
- Upp, Uracil phosphoribosyltransferase (COG0035; EC 2.4.2.9): EXM22_RS07995 (WP_149486010.1, 356 aa)
- Udk, Uridine kinase (COG0572; EC 2.7.1.48): EXM22_RS05465 (WP_168203362.1, 551 aa), EXM22_RS06190 (WP_149485676.1, 204 aa)
- DeoA, Thymidine phosphorylase (COG0213; EC 2.4.2.4): EXM22_RS18015 (WP_149487858.1, 436 aa)
- NrdA, Ribonucleotide reductase alpha subunit (COG0209; EC 1.17.4.1): EXM22_RS05525 (WP_149485556.1, 752 aa)
- Tdk, Thymidine kinase (COG1435; EC 2.7.1.21): EXM22_RS06180 (WP_149485674.1, 374 aa)
- Udp, Uridine phosphorylase (COG2820; EC 2.4.2.3): EXM22_RS15660 (WP_210411600.1, 261 aa)
- URH1, Pyrimidine-specific ribonucleoside hydrolase (COG1957; EC 3.2.2.8): EXM22_RS01400 (WP_246157100.1, 309 aa)
Not found in this genome: PyrR (COG2065), NrdB (COG0208)
